Ubiquinone biosynthesis in Ventosimonas gracilis

Class: Cofactor biosynthesis. Proteins placed by automatic annotation (unreviewed entries).

Member: chorismate lyase (EC 4.1.3.40). Genes: ubiC (AXE65_01385, A0A139SUY1)
  chorismate = 4-hydroxybenzoate + pyruvate [RHEA:16505]
Member: 4-hydroxybenzoate polyprenyltransferase (EC 2.5.1.39). Genes: ubiA (AXE65_01390, A0A139SUW2)
  all-trans-octaprenyl diphosphate + 4-hydroxybenzoate = 4-hydroxy-3-(all-trans-octaprenyl)benzoate + diphosphate [RHEA:27782]
Member: 2-methoxy-6-polyprenyl-1,4-benzoquinol methylase (EC 2.1.1.201); demethylmenaquinone methyltransferase (EC 2.1.1.163). Genes: ubiE (AXE65_11015, A0A139SWG2)
  a 2-methoxy-6-(all-trans-polyprenyl)benzene-1,4-diol + S-adenosyl-L-methionine = a 5-methoxy-2-methyl-3-(all-trans-polyprenyl)benzene-1,4-diol + S-adenosyl-L-homocysteine + H(+) [RHEA:28286]
  a 2-demethylmenaquinol + S-adenosyl-L-methionine = a menaquinol + S-adenosyl-L-homocysteine + H(+) [RHEA:42640]
Member: 4-hydroxy-3-polyprenylbenzoate decarboxylase (EC 4.1.1.98). Genes: ubiD (AXE65_09990, A0A139SX44)
  a 4-hydroxy-3-(all-trans-polyprenyl)benzoate + H(+) = a 2-(all-trans-polyprenyl)phenol + CO2 [RHEA:41680]
Member: 3-demethylubiquinol 3-O-methyltransferase (EC 2.1.1.64); 2-polyprenyl-6-hydroxyphenol methylase (EC 2.1.1.222). Genes: ubiG (AXE65_01125, A0A139SVA8)
  a 3-demethylubiquinol + S-adenosyl-L-methionine = a ubiquinol + S-adenosyl-L-homocysteine + H(+) [RHEA:44380]
  a 3-(all-trans-polyprenyl)benzene-1,2-diol + S-adenosyl-L-methionine = a 2-methoxy-6-(all-trans-polyprenyl)phenol + S-adenosyl-L-homocysteine + H(+) [RHEA:31411]
Member: 3-demethoxyubiquinol 3-hydroxylase (EC 1.14.99.60). Genes: coq7 (AXE65_05580, A0A139SNQ9)
  a 5-methoxy-2-methyl-3-(all-trans-polyprenyl)benzene-1,4-diol + AH2 + O2 = a 3-demethylubiquinol + A + H2O [RHEA:50908]
Other members. Genes: AXE65_07905 (A0A139SHA6), AXE65_07910 (A0A139SHI0), AXE65_11025 (A0A139SWL1), ubiK (AXE65_08970, A0A139SXI5)
